5-methoxycarbonylmethyl-2-thiouridine-tRNA biosynthesis in Operophtera brumata

Class: tRNA modification. Proteins placed by automatic annotation (unreviewed entries).

Member: tRNA carboxymethyluridine synthase (EC 2.3.1.311). Genes: OBRU01_07196 (A0A0L7LJI5)
  uridine(34) in tRNA + acetyl-CoA + S-adenosyl-L-methionine + H2O = 5-(carboxymethyl)uridine(34) in tRNA + 5'-deoxyadenosine + L-methionine + CoA + 2 H(+) [RHEA:61020]
Other members. Genes: OBRU01_24517 (A0A0L7KMM4), OBRU01_07068 (A0A0L7L3P5), OBRU01_12883 (A0A0L7L9R9), OBRU01_04508 (A0A0L7LPI0), OBRU01_03898 (A0A0L7LQH1), OBRU01_03177 (A0A0L7LRH3), OBRU01_00190 (A0A0L7LVL0)
